MapMan bin: Cell cycle organisation > mitosis and meiosis > sister chromatid separation > cohesin establishment > cohesin cofactor (PDS5)
Species: Trifolium pratense
Database: MapMan bin assignment (PLAZA 5.0)
Identifier: 13.3.4.3.2
Parent bin: Cell cycle organisation > mitosis and meiosis > sister chromatid separation > cohesin establishment

Genes assigned to this bin (10):
- TPR.G17534
- TPR.G20
- TPR.G25501
- TPR.G25834
- TPR.G38768
- TPR.G38846
- TPR.G38929
- TPR.G5976
- TPR.G6661
- TPR.G8250
